XMP biosynthesis via de novo pathway in Thermococcus aciditolerans

Class: Purine metabolism. Proteins placed by automatic annotation (unreviewed entries).

Sub-pathway: XMP from IMP
Step 1 of 1: IMP dehydrogenase (EC 1.1.1.205). Genes: guaB (FPV09_07250, A0A5C0SPW2)
  IMP + NAD(+) + H2O = XMP + NADH + H(+) [RHEA:11708]
